Tetrahydrofolate interconversion in Herbinix luporum

Class: One-carbon metabolism. Proteins placed by automatic annotation (unreviewed entries).

Member: glycine hydroxymethyltransferase (EC 2.1.2.1). Genes: glyA (SD1D_0588, A0A0K8J478)
  (6R)-5,10-methylene-5,6,7,8-tetrahydrofolate + glycine + H2O = (6S)-5,6,7,8-tetrahydrofolate + L-serine [RHEA:15481]
Member: methylenetetrahydrofolate reductase (NADH) (EC 1.5.1.54); methylenetetrahydrofolate reductase [NAD(P)H] (EC 1.5.1.20). Genes: metF (SD1D_0219, A0A0K8J2N8), SD1D_0249 (A0A0K8J2R4)
  (6S)-5-methyl-5,6,7,8-tetrahydrofolate + NAD(+) = (6R)-5,10-methylene-5,6,7,8-tetrahydrofolate + NADH + H(+) [RHEA:19821]
Member: formate--tetrahydrofolate ligase (EC 6.3.4.3). Genes: fhs (SD1D_0937, A0A0K8J556)
  (6S)-5,6,7,8-tetrahydrofolate + formate + ATP = (6R)-10-formyltetrahydrofolate + ADP + phosphate [RHEA:20221]
Member: methenyltetrahydrofolate cyclohydrolase (EC 3.5.4.9); methylenetetrahydrofolate dehydrogenase (NADP(+)) (EC 1.5.1.5). Genes: folD (SD1D_1093, A0A0K8J5L9)
  (6R)-5,10-methenyltetrahydrofolate + H2O = (6R)-10-formyltetrahydrofolate + H(+) [RHEA:23700]
  (6R)-5,10-methylene-5,6,7,8-tetrahydrofolate + NADP(+) = (6R)-5,10-methenyltetrahydrofolate + NADPH [RHEA:22812]
